Protein lipoylation via endogenous pathway in Legionella erythra

Class: Protein modification. Proteins placed by automatic annotation (unreviewed entries).

Sub-pathway: protein N(6)-(lipoyl)lysine from octanoyl-[acyl-carrier-protein]
Step 1 of 2: lipoyl(octanoyl) transferase (EC 2.3.1.181). Genes: lipB (Lery_1121, A0A0W0TQW0)
  octanoyl-[ACP] + L-lysyl-[protein] = N(6)-octanoyl-L-lysyl-[protein] + holo-[ACP] + H(+) [RHEA:17665]
Step 2 of 2: lipoyl synthase (EC 2.8.1.8). Genes: lipA (Lery_1997, A0A0W0TJD5)
  [[Fe-S] cluster scaffold protein carrying a second [4Fe-4S](2+) cluster] + N(6)-octanoyl-L-lysyl-[protein] + 2 oxidized [2Fe-2S]-[ferredoxin] + 2 S-adenosyl-L-methionine + 4 H(+) = [[Fe-S] cluster scaffold protein] + N(6)-[(R)-dihydrolipoyl]-L-lysyl-[protein] + 4 Fe(3+) + 2 hydrogen sulfide + 2 5'-deoxyadenosine + 2 L-methionine + 2 reduced [2Fe-2S]-[ferredoxin] [RHEA:16585]
